Pathway: Vitamin B6 metabolism - Paralichthys olivaceus (Japanese flounder)
KEGG pathway pov00750
Organism: Paralichthys olivaceus (Japanese flounder) (Eukaryotes > Animals > Fishes > other Teleostei)
Derived from the reference map by orthology, which does not show that the pathway is active here.
Class: Metabolism > Metabolism of cofactors and vitamins

Reactions
2-Oxo-3-hydroxy-4-phosphobutanoate <=> O-Phospho-4-hydroxy-L-threonine. O-Phospho-4-hydroxy-L-threonine + 2-Oxoglutarate <=> 2-Oxo-3-hydroxy-4-phosphobutanoate + L-Glutamate (R05085, EC 2.6.1.52). Catalysed by phosphoserine aminotransferase: psat1 (109637168).
Pyridoxine phosphate => Pyridoxal phosphate. Pyridoxine phosphate + Oxygen <=> Hydrogen peroxide + Pyridoxal phosphate (R00278, EC 1.4.3.5). Catalysed by pyridoxamine 5'-phosphate oxidase: pnpo (109645259).
Pyridoxal => Pyridoxal phosphate. ATP + Pyridoxal <=> ADP + Pyridoxal phosphate (R00174, EC 2.7.1.35). Catalysed by pyridoxine kinase: 109631056, pdxk (109631445).
Pyridoxal phosphate => Pyridoxal. Pyridoxal phosphate + H2O <=> Pyridoxal + Orthophosphate (R00173, EC 3.1.3.74). Catalysed by pyridoxal phosphatase: pdxp (109637080); pyridoxal phosphate phosphatase PHOSPHO2: phospho2 (109624747).
Pyridoxal => 4-Pyridoxate. Pyridoxal + Oxygen + H2O <=> 4-Pyridoxate + Hydrogen peroxide (R01709, EC 1.2.3.1). Catalysed by aldehyde oxidase: aox5 (109639006), aox6 (109639051).
Pyridoxine <=> Pyridoxal. Pyridoxine + Oxygen <=> Pyridoxal + Hydrogen peroxide (R01711, EC 1.4.3.5). Catalysed by pyridoxamine 5'-phosphate oxidase: pnpo.
Pyridoxine => Pyridoxine phosphate. ATP + Pyridoxine <=> ADP + Pyridoxine phosphate (R01909, EC 2.7.1.35). Catalysed by pyridoxine kinase: 109631056, pdxk.
Pyridoxine phosphate => Pyridoxine. Pyridoxine + Orthophosphate <=> Pyridoxine phosphate + H2O (R01911, EC 3.1.3.74). Catalysed by pyridoxal phosphatase: pdxp; pyridoxal phosphate phosphatase PHOSPHO2: phospho2.
Pyridoxamine phosphate => Pyridoxal phosphate. Pyridoxamine phosphate + H2O + Oxygen <=> Pyridoxal phosphate + Ammonia + Hydrogen peroxide (R00277, EC 1.4.3.5). Catalysed by pyridoxamine 5'-phosphate oxidase: pnpo.
Pyridoxamine <=> Pyridoxal. Pyridoxamine + H2O + Oxygen <=> Pyridoxal + Ammonia + Hydrogen peroxide (R01710, EC 1.4.3.5). Catalysed by pyridoxamine 5'-phosphate oxidase: pnpo.
Pyridoxamine => Pyridoxamine phosphate. ATP + Pyridoxamine <=> ADP + Pyridoxamine phosphate (R02493, EC 2.7.1.35). Catalysed by pyridoxine kinase: 109631056, pdxk.
Pyridoxamine phosphate => Pyridoxamine. Pyridoxamine + Orthophosphate <=> Pyridoxamine phosphate + H2O (R02494, EC 3.1.3.74). Catalysed by pyridoxal phosphatase: pdxp; pyridoxal phosphate phosphatase PHOSPHO2: phospho2.
